Organism: Halohasta litchfieldiae tADL, genome GCF_002788215.1 (Euryarchaeota); 2 of 2 orthologous groups of one pathway present.

- AdhE, Succinate-semialdehyde dehydrogenase (COG1012; EC 1.2.1.16): HALTADL_RS08645 (WP_218143632.1, 463 aa), HALTADL_RS11570 (WP_089672340.1, 508 aa), HALTADL_RS11955 (WP_089673450.1, 503 aa), HALTADL_RS14335 (WP_089670954.1, 470 aa), HALTADL_RS14890 (WP_089670853.1, 533 aa)
  (1) succinate semialdehyde + NADP(+) + H2O = succinate + NADPH + 2 H(+). (2) succinate semialdehyde + NAD(+) + H2O = succinate + NADH + 2 H(+)
- PutA, Proline dehydrogenase (COG0506; EC 1.5.5.2): HALTADL_RS12000 (WP_089673441.1, 279 aa)
  L-proline + a quinone = (S)-1-pyrroline-5-carboxylate + a quinol + H(+)

Pathway or system: Proline degradation.
